One subsystem of EMBL GEMs Desulfovibrio inopinatus DSM 10711, a genome-scale metabolic model of Desulfovibrio inopinatus DSM 10711: 12 reactions and 11 genes.
The model file names no subsystems; reactions are grouped by the subsystem or pathway that their identifiers have in BiGG, VMH, KEGG or MetaCyc, so a group may be only a fragment of its pathway.

- D-Glucose 6-phosphate + Nicotinamide adenine dinucleotide phosphate <=> 6-phospho-D-glucono-1,5-lactone + H+ + Nicotinamide adenine dinucleotide phosphate - reduced in the cytosol. Glucose 6-phosphate dehydrogenase (EC 1.1.1.49), encoded by WP_051260991.1.
- 6-phospho-D-glucono-1,5-lactone + H2O => 6-Phospho-D-gluconate + H+ in the cytosol. 6-phosphogluconolactonase (EC 3.1.1.31), encoded by WP_051261355.1.
- 6-Phospho-D-gluconate + Nicotinamide adenine dinucleotide phosphate => CO2 + Nicotinamide adenine dinucleotide phosphate - reduced + D-Ribulose 5-phosphate in the cytosol. Phosphogluconate dehydrogenase (EC 1.1.1.44), encoded by WP_027182798.1.
- D-Ribulose 5-phosphate <=> D-Xylulose 5-phosphate in the cytosol. Ribulose 5-phosphate 3-epimerase (EC 5.1.3.1), encoded by WP_027184340.1.
- Alpha-D-Ribose 5-phosphate + D-Xylulose 5-phosphate <=> Glyceraldehyde 3-phosphate + Sedoheptulose 7-phosphate in the cytosol. Transketolase (EC 2.2.1.1), encoded by WP_027182800.1 or WP_027186260.1 or (WP_027186550.1 and WP_084448814.1).
- Glyceraldehyde 3-phosphate + Sedoheptulose 7-phosphate <=> D-Erythrose 4-phosphate + D-Fructose 6-phosphate in the cytosol. Transaldolase (EC 2.2.1.2), encoded by WP_027182799.1.
- D-Erythrose 4-phosphate + D-Xylulose 5-phosphate <=> D-Fructose 6-phosphate + Glyceraldehyde 3-phosphate in the cytosol. Transketolase (EC 2.2.1.1), encoded by WP_027182800.1 or WP_027186260.1 or (WP_027186550.1 and WP_084448814.1).
- ATP + Sedoheptulose 7-phosphate => ADP + H+ + Sedoheptulose 1,7-bisphosphate in the cytosol. Phosphofructokinase (s7p) (EC 2.7.1.11), no gene assigned.
- H2O + Sedoheptulose 1,7-bisphosphate => Phosphate + Sedoheptulose 7-phosphate in the cytosol. Sedoheptulose-bisphosphatase (EC 3.1.3.37), encoded by WP_027184924.1.
- Alpha-D-Ribose 5-phosphate <=> D-Ribulose 5-phosphate in the cytosol. Ribose-5-phosphate isomerase (EC 5.3.1.6), encoded by WP_027186261.1.
- D-Glucose 6-phosphate <=> Beta D glucose 6 phosphate in the cytosol. Glucose 6 phosphate isomerase (EC 5.3.1.9), no gene assigned.
- Nicotinamide adenine dinucleotide phosphate + Beta D glucose 6 phosphate => 6-phospho-D-glucono-1,5-lactone + H+ + Nicotinamide adenine dinucleotide phosphate - reduced in the cytosol. Beta-D-Glucose-6-phosphate NADP+ 1-oxoreductase (EC 1.1.1.49), encoded by WP_051260991.1.

Genes: WP_051260991.1, WP_027182798.1, WP_051261355.1, WP_027184340.1, WP_027186261.1, WP_027184924.1, WP_027182799.1, WP_027182800.1, WP_027186260.1, WP_027186550.1, WP_084448814.1

Subsystem: Pentose phosphate pathway